Organism: Helianthus annuus
Source: MapMan bin assignment (PLAZA 5.0)

N-acetylglucosamine transferase complex (7):
HanXRQChr04g0118971, HanXRQChr01g0023931, HanXRQChr10g0302581, HanXRQChr17g0536551, HanXRQChr04g0115041, HanXRQChr03g0061381, HanXRQChr17g0545891

N-acetylglucosaminyl-phosphatidylinositol de-N-acetylase (1):
HanXRQChr15g0480201

Mannosyltransferase-I complex (3):
HanXRQChr14g0454151, HanXRQChr03g0066861, HanXRQChr03g0083581

Mannosyltransferase-II (1):
HanXRQChr07g0196751

Mannosyltransferase-III (1):
HanXRQChr09g0244361

Phosphoethanolamine transferase-I (1):
HanXRQChr09g0265861

Phosphoethanolamine transferase-II (3):
HanXRQChr10g0298641, HanXRQChr16g0499441, HanXRQChr17g0561891

Phosphodiesterase (1):
HanXRQChr17g0554761

MapMan bin: Protein modification > lipidation > glycophosphatidylinositol (GPI) anchor addition > GPI pre-assembly
Identifier: 18.3.4.1
Parent bin: Protein modification > lipidation > glycophosphatidylinositol (GPI) anchor addition
Child terms with annotated genes: Protein modification > lipidation > glycophosphatidylinositol (GPI) anchor addition > GPI pre-assembly > GPI N-acetylglucosamine transferase complex (7); Protein modification > lipidation > glycophosphatidylinositol (GPI) anchor addition > GPI pre-assembly > N-acetylglucosaminyl-phosphatidylinositol de-N-acetylase (PIG-L) (1); Protein modification > lipidation > glycophosphatidylinositol (GPI) anchor addition > GPI pre-assembly > mannosyltransferase-I complex (3); Protein modification > lipidation > glycophosphatidylinositol (GPI) anchor addition > GPI pre-assembly > mannosyltransferase-II (PIG-V) (1); Protein modification > lipidation > glycophosphatidylinositol (GPI) anchor addition > GPI pre-assembly > mannosyltransferase-III (PIG-B) (1); Protein modification > lipidation > glycophosphatidylinositol (GPI) anchor addition > GPI pre-assembly > phosphoethanolamine transferase-I (PIG-N) (1); Protein modification > lipidation > glycophosphatidylinositol (GPI) anchor addition > GPI pre-assembly > phosphoethanolamine transferase-II (PIG-F) (3); Protein modification > lipidation > glycophosphatidylinositol (GPI) anchor addition > GPI pre-assembly > phosphodiesterase (PIG-O) (1)
